One subsystem of Haecon_GEMv03 (haecon-GEM), a genome-scale metabolic model of Haemonchus contortus: 3575 reactions and 234 genes (part 7 of 16).

1085. Transport of L-Proline, Mitochondrial, EC 1.5.99.8
   proline [cytosol] -> proline [mitochondria]

1086. MAR05794
   Na+ [extracellular] + threonine [extracellular] + valine [cytosol] -> Na+ [cytosol] + threonine [cytosol] + valine [extracellular]
   Genes: V3C99_004581
   Evidence: PMID 14770309, 14770310

1087. MAR05779
   Na+ [extracellular] + threonine [cytosol] + valine [extracellular] -> Na+ [cytosol] + threonine [extracellular] + valine [cytosol]
   Genes: V3C99_004581
   Evidence: PMID 14770309, 14770310

1088. MAR05089
   valine [cytosol] <-> valine [extracellular]
   Genes: V3C99_000117 or V3C99_004581 or V3C99_007156 or V3C99_011188 or V3C99_013404
   Evidence: PMID 12930836, 16288981, 911815, 10049700, 10574970, 11389679, 11557028, 11564694, 12824232, 14574404

1089. MAR05314
   Na+ [extracellular] + valine [extracellular] -> Na+ [cytosol] + valine [cytosol]
   Genes: V3C99_017463
   Evidence: PMID 12930836, 17322374

1090. MAR05529
   tryptophan [cytosol] + valine [extracellular] <-> tryptophan [extracellular] + valine [cytosol]
   Genes: V3C99_004581 or V3C99_007156
   Evidence: PMID 14770309, 14770310

1091. MAR05080
   tryptophan [cytosol] <-> tryptophan [extracellular]
   Genes: V3C99_000117 or V3C99_004581 or V3C99_007156 or V3C99_011188 or V3C99_013404
   Evidence: PMID 12930836, 16288981, 911815, 10049700, 10574970, 11389679, 11557028, 11564694, 12824232, 14574404

1092. MAR05317
   Na+ [extracellular] + tryptophan [extracellular] -> Na+ [cytosol] + tryptophan [cytosol]
   Genes: V3C99_017463

1093. MAR05524
   tryptophan [cytosol] + tyrosine [extracellular] <-> tryptophan [extracellular] + tyrosine [cytosol]
   Genes: V3C99_004581 or V3C99_007156
   Evidence: PMID 14770309, 14770310

1094. MAR05668
   Na+ [extracellular] + tryptophan [extracellular] + tyrosine [cytosol] -> Na+ [cytosol] + tryptophan [cytosol] + tyrosine [extracellular]
   Genes: V3C99_004581 or V3C99_007156
   Evidence: PMID 14770309, 14770310

1095. MAR05697
   Na+ [extracellular] + tryptophan [cytosol] + tyrosine [extracellular] -> Na+ [cytosol] + tryptophan [extracellular] + tyrosine [cytosol]
   Genes: V3C99_004581
   Evidence: PMID 14770309, 14770310

1096. MAR05673
   Na+ [extracellular] + tryptophan [extracellular] + valine [cytosol] -> Na+ [cytosol] + tryptophan [cytosol] + valine [extracellular]
   Genes: V3C99_004581 or V3C99_007156
   Evidence: PMID 14770309, 14770310

1097. MAR05772
   Na+ [extracellular] + tryptophan [cytosol] + valine [extracellular] -> Na+ [cytosol] + tryptophan [extracellular] + valine [cytosol]
   Genes: V3C99_004581
   Evidence: PMID 14770309, 14770310

1098. Transport of 3-Hydroxy-L-Kynurenine
   tryptophan [cytosol] + 3-hydroxy-L-kynurenine [extracellular] <-> 3-hydroxy-L-kynurenine [cytosol] + tryptophan [extracellular]
   Genes: V3C99_004581 or V3C99_007156

1099. Tyrptophan Transport by B0At3
   chloride [extracellular] + Na+ [extracellular] + tryptophan [extracellular] -> chloride [cytosol] + Na+ [cytosol] + tryptophan [cytosol]
   Genes: V3C99_017463

1100. MAR05546
   tyrosine [cytosol] + valine [extracellular] <-> tyrosine [extracellular] + valine [cytosol]
   Genes: V3C99_004581 or V3C99_007156
   Evidence: PMID 14770309, 14770310

1101. MAR05074
   tyrosine [cytosol] <-> tyrosine [extracellular]
   Genes: V3C99_000117 or V3C99_004581 or V3C99_007156 or V3C99_011188 or V3C99_013404
   Evidence: PMID 12930836, 16288981, 911815, 10049700, 10574970, 11389679, 11557028, 11564694, 12824232, 14574404

1102. MAR05318
   Na+ [extracellular] + tyrosine [extracellular] -> Na+ [cytosol] + tyrosine [cytosol]
   Genes: V3C99_017463

1103. MAR05774
   Na+ [extracellular] + tyrosine [cytosol] + valine [extracellular] -> Na+ [cytosol] + tyrosine [extracellular] + valine [cytosol]
   Genes: V3C99_004581
   Evidence: PMID 14770309, 14770310

1104. MAR05703
   Na+ [extracellular] + tyrosine [extracellular] + valine [cytosol] -> Na+ [cytosol] + tyrosine [cytosol] + valine [extracellular]
   Genes: V3C99_004581
   Evidence: PMID 14770309, 14770310

1105. MAR05099
   tyrosine [cytosol] + H+ [inner mitochondria] -> H+ [mitochondria] + tyrosine [mitochondria]
   Evidence: PMID 12930836, 16288981, 911815, 10049700, 10574970, 11389679, 11557028, 11564694, 12824232, 14574404

1106. Vesicular Transport
   tyrosine [cytosol] -> tyrosine [mitochondria]
   Evidence: PMID 10049700, 10574970, 11389679, 11557028, 11564694, 12824232, 12930836, 14574404, 16288981, 911815

1107. Valine Transport by B0At3
   chloride [extracellular] + Na+ [extracellular] + valine [extracellular] -> chloride [cytosol] + Na+ [cytosol] + valine [cytosol]
   Genes: V3C99_017463

1108. MAR05118
   valine [cytosol] + H+ [inner mitochondria] -> H+ [mitochondria] + valine [mitochondria]

1109. Valine Reversible Mitochondrial Transport
   valine [cytosol] <-> valine [mitochondria]
   Evidence: PMID 11004451

1110. Tyrosine Transport by B0At3
   chloride [extracellular] + Na+ [extracellular] + tyrosine [extracellular] -> chloride [cytosol] + Na+ [cytosol] + tyrosine [cytosol]
   Genes: V3C99_017463

1111. MAR05117
   threonine [cytosol] -> threonine [mitochondria]
   Evidence: PMID 911815, 12930836, 16288981

1112. MAR06373
   H+ [extracellular] + proline [extracellular] -> H+ [cytosol] + proline [cytosol]
   Genes: V3C99_000117
   Evidence: PMID 12748860

1113. Transport of Methionine by Y+Lat1 Or Y+Lat2 with Symporter of H
   arginine [cytosol] + H+ [extracellular] + methionine [extracellular] -> arginine [extracellular] + H+ [cytosol] + methionine [cytosol]
   Genes: V3C99_004581
   Evidence: PMID 11546643, 18195088

1114. Methionine Transport by B0At3
   chloride [extracellular] + methionine [extracellular] + Na+ [extracellular] -> chloride [cytosol] + methionine [cytosol] + Na+ [cytosol]
   Genes: V3C99_017463

1115. Transport of L-Cystine (L-Leucine antiport) by B0, +At Transporter
   cystine [extracellular] + leucine [cytosol] -> cystine [cytosol] + leucine [extracellular]
   Genes: V3C99_009916 or V3C99_011790
   Evidence: PMID 10958334, 19184091, 18195088, 11546643

1116. Hydrolysis of Leucylleucine
   H2O + Leucylleucine <-> 2 leucine  (cytosol)
   Genes: V3C99_014572
   Evidence: PMID 1908238, 1931152

1117. MAR06379
   homoserine [extracellular] + Na+ [extracellular] -> homoserine [cytosol] + Na+ [cytosol]
   Genes: V3C99_011188 or V3C99_013404
   Evidence: PMID 12845534, 10823827, 11452978, 15632147

1118. MAR06383
   H+ [cytosol] + homoserine [extracellular] + Na+ [extracellular] -> H+ [extracellular] + homoserine [cytosol] + Na+ [cytosol]
   Genes: V3C99_011188 or V3C99_013404
   Evidence: PMID 12845534

1119. Diffusion of Putriscine into the Endothelial Cells
   putrescine [extracellular] <-> putrescine [cytosol]
   Evidence: PMID 9505881, 11564949

1120. MAR04959
   putrescine [cytosol] <-> putrescine [mitochondria]
   Evidence: PMID 1526979

1121. Alanine Transport by B0At3
   alanine [extracellular] + chloride [extracellular] + Na+ [extracellular] -> alanine [cytosol] + chloride [cytosol] + Na+ [cytosol]
   Genes: V3C99_017463

1122. Transport of Guanidinoacetic Acid
   chloride [extracellular] + 2 Na+ [extracellular] + guanidinoacetate [extracellular] -> chloride [cytosol] + guanidinoacetate [cytosol] + 2 Na+ [cytosol]

1123. Transport of Guanidinoacetic Acid
   guanidinoacetate [extracellular] <-> guanidinoacetate [cytosol]

1124. MAR06257
   reverse triiodthyronine [cytosol] <-> reverse triiodthyronine [extracellular]
   Genes: V3C99_001827 or V3C99_014582
   Evidence: PMID 12883891, 12856180, 11023036, 1554704, 18021224, 4553030, 793184, 8725559, 8781017, 12739169

1125. MAR01861
   2 ATP [peroxisome] + 2 H2O [peroxisome] + taurochenodeoxycholate [peroxisome] -> 2 ADP [peroxisome] + 2 H+ [peroxisome] + 2 Pi [peroxisome] + taurochenodeoxycholate [extracellular]
   Evidence: PMID 15297262, 17416343

1126. Bile Acid Intracellular Transport, EC 4.2.1.17
   taurochenodeoxycholate [extracellular] <-> taurochenodeoxycholate [cytosol]

1127. Bile Acid Intracellular Transport
   taurochenodeoxycholate [peroxisome] <-> taurochenodeoxycholate [cytosol]

1128. NADPH:NAD+ oxidoreductase, EC 1.6.1.1, 1.6.1.2
   NADH [mitochondria] + NADP+ [mitochondria] + H+ [inner mitochondria] -> H+ [mitochondria] + NAD+ [mitochondria] + NADPH [mitochondria]
   Genes: V3C99_017362
   Evidence: PMID 10216162, 12223207

1129. MAR09585
   H+ [cytosol] + quinidine [extracellular] -> H+ [extracellular] + quinidine [cytosol]
   Genes: V3C99_007536

1130. MAR09586
   Mg2+ [extracellular] -> Mg2+ [cytosol]
   Genes: V3C99_008535

1131. MAR09587
   Cu2+ [extracellular] -> Cu2+ [cytosol]
   Genes: V3C99_004227

1132. MAR00004
   1-acylglycerol-chylomicron pool [extracellular] -> 1-acylglycerol-chylomicron pool [cytosol]

1133. MAR00009
   1-acylglycerol-VLDL pool [extracellular] -> 1-acylglycerol-VLDL pool [cytosol]

1134. MAR00015
   NEFA blood pool in -> 0.0048 (10Z)-heptadecenoic acid + 0.0016 (11Z,14Z)-eicosadienoic acid + 0.0016 (11Z,14Z,17Z)-eicosatrienoic acid + 0.0001 (13Z)-eicosenoic acid + 0.0001 (13Z)-octadecenoic acid + 0.0001 (13Z,16Z)-docosadienoic acid + 0.0001 (4Z,7Z,10Z,13Z,16Z)-DPA + 0.0001 (6Z,9Z)-octadecadienoic acid + 0.0001 (6Z,9Z,12Z,15Z,18Z)-TPA + 0.0001 (6Z,9Z,12Z,15Z,18Z,21Z)-THA + 0.0001 (7Z)-octadecenoic acid + 0.0001 (7Z)-tetradecenoic acid + 0.0001 (9E)-tetradecenoic acid + 0.0001 (9Z,12Z,15Z,18Z)-TTA + 0.0001 (9Z,12Z,15Z,18Z,21Z)-TPA + 0.0001 10,13,16,19-docosatetraenoic acid + 0.0001 10,13,16-docosatriynoic acid + 0.0001 12,15,18,21-tetracosatetraenoic acid + 0.0001 13,16,19-docosatrienoic acid + 0.0001 7-palmitoleic acid + 0.0001 8,11-eicosadienoic acid + 0.0001 9-eicosenoic acid + 0.0001 9-heptadecylenic acid + 0.0017 adrenic acid + 0.0137 arachidonate + 0.0007 behenic acid + 0.0005 cerotic acid + 0.0001 cis-cetoleic acid + 0.0002 cis-erucic acid + 0.0001 cis-gondoic acid + 0.0001 cis-vaccenic acid + 0.0046 DHA + 0.0025 dihomo-gamma-linolenate + 0.0019 DPA + 0.0011 eicosanoate + 0.0001 elaidate + 0.002 EPA + 0.0048 gamma-linolenate + 0.0001 heneicosanoic acid + 0.0034 lauric acid + 0.0012 lignocerate + 0.071 linoleate + 0.0005 linolenate + 0.0056 margaric acid + 0.0005 mead acid + 0.0283 myristic acid + 0.0003 nervonic acid + 0.0001 nonadecylic acid + 0.3746 oleate + 0.0001 omega-3-arachidonic acid + 0.2949 palmitate + 0.0686 palmitolate + 0.003 pentadecylic acid + 0.0001 physeteric acid + 0.1031 stearate + 0.0001 stearidonic acid + 0.0002 tricosanoic acid + 0.0001 tridecylic acid + 0.0001 ximenic acid  (extracellular)

1135. MAR00016
   0.0001 (10Z)-heptadecenoic acid + 0.0023 (11Z,14Z)-eicosadienoic acid + 0.0003 (11Z,14Z,17Z)-eicosatrienoic acid + 0.0002 (13Z)-eicosenoic acid + 0.003 (13Z)-octadecenoic acid + 0.0001 (13Z,16Z)-docosadienoic acid + 0.0001 (4Z,7Z,10Z,13Z,16Z)-DPA + 0.0001 (6Z,9Z)-octadecadienoic acid + 0.0001 (6Z,9Z,12Z,15Z,18Z)-TPA + 0.0001 (6Z,9Z,12Z,15Z,18Z,21Z)-THA + 0.0001 (7Z)-octadecenoic acid + 0.0004 (7Z)-tetradecenoic acid + 0.0023 (9E)-tetradecenoic acid + 0.0001 (9Z,12Z,15Z,18Z)-TTA + 0.0001 (9Z,12Z,15Z,18Z,21Z)-TPA + 0.0001 10,13,16,19-docosatetraenoic acid + 0.0001 10,13,16-docosatriynoic acid + 0.0001 12,15,18,21-tetracosatetraenoic acid + 0.0001 13,16,19-docosatrienoic acid + 0.0045 7-palmitoleic acid + 0.0002 8,11-eicosadienoic acid + 0.001 9-eicosenoic acid + 0.0037 9-heptadecylenic acid + 0.0008 adrenic acid + 0.0051 arachidonate + 0.0002 behenic acid + 0.0001 cerotic acid + 0.0001 cis-cetoleic acid + 0.0002 cis-erucic acid + 0.0046 cis-gondoic acid + 0.0204 cis-vaccenic acid + 0.0012 DHA + 0.0021 dihomo-gamma-linolenate + 0.0009 DPA + 0.0009 eicosanoate + 0.0001 elaidate + 0.0009 EPA + 0.0005 gamma-linolenate + 0.0001 heneicosanoic acid + 0.0061 lauric acid + 0.0001 lignocerate + 0.1573 linoleate + 0.0073 linolenate + 0.0001 margaric acid + 0.0001 mead acid + 0.035 myristic acid + 0.0001 nervonic acid + 0.0001 nonadecylic acid + 0.383 oleate + 0.0004 omega-3-arachidonic acid + 0.2478 palmitate + 0.0395 palmitolate + 0.0039 pentadecylic acid + 0.0001 physeteric acid + 0.0613 stearate + 0.0001 stearidonic acid + 0.0001 tricosanoic acid + 0.0001 tridecylic acid + 0.0001 ximenic acid -> NEFA blood pool out  (extracellular)

1136. MAR00240
   (10Z)-heptadecenoic acid [extracellular] -> (10Z)-heptadecenoic acid [cytosol]
   Genes: V3C99_005615 or V3C99_008969 or V3C99_009717

1137. MAR00428
   (11Z,14Z)-eicosadienoic acid [extracellular] -> (11Z,14Z)-eicosadienoic acid [cytosol]
   Genes: V3C99_005615 or V3C99_008969 or V3C99_009717

1138. MAR00380
   (11Z,14Z,17Z)-eicosatrienoic acid [extracellular] -> (11Z,14Z,17Z)-eicosatrienoic acid [cytosol]
   Genes: V3C99_005615 or V3C99_008969 or V3C99_009717

1139. MAR00288
   (13Z)-eicosenoic acid [extracellular] -> (13Z)-eicosenoic acid [cytosol]
   Genes: V3C99_005615 or V3C99_008969 or V3C99_009717

1140. MAR00254
   (13Z)-octadecenoic acid [extracellular] -> (13Z)-octadecenoic acid [cytosol]
   Genes: V3C99_005615 or V3C99_008969 or V3C99_009717

1141. MAR00432
   (13Z,16Z)-docosadienoic acid [extracellular] -> (13Z,16Z)-docosadienoic acid [cytosol]
   Genes: V3C99_005615 or V3C99_008969 or V3C99_009717

1142. MAR00424
   (4Z,7Z,10Z,13Z,16Z)-DPA [extracellular] -> (4Z,7Z,10Z,13Z,16Z)-DPA [cytosol]
   Genes: V3C99_005615 or V3C99_008969 or V3C99_009717

1143. MAR00274
   (6Z,9Z)-octadecadienoic acid [extracellular] -> (6Z,9Z)-octadecadienoic acid [cytosol]
   Genes: V3C99_005615 or V3C99_008969 or V3C99_009717

1144. MAR00420
   (6Z,9Z,12Z,15Z,18Z)-TPA [extracellular] -> (6Z,9Z,12Z,15Z,18Z)-TPA [cytosol]
   Genes: V3C99_005615 or V3C99_008969 or V3C99_009717

1145. MAR00372
   (6Z,9Z,12Z,15Z,18Z,21Z)-THA [extracellular] -> (6Z,9Z,12Z,15Z,18Z,21Z)-THA [cytosol]
   Genes: V3C99_005615 or V3C99_008969 or V3C99_009717

1146. MAR00270
   (7Z)-octadecenoic acid [extracellular] -> (7Z)-octadecenoic acid [cytosol]
   Genes: V3C99_005615 or V3C99_008969 or V3C99_009717

1147. MAR00203
   (7Z)-tetradecenoic acid [extracellular] -> (7Z)-tetradecenoic acid [cytosol]
   Genes: V3C99_005615 or V3C99_008969 or V3C99_009717

1148. MAR00199
   (9E)-tetradecenoic acid [extracellular] -> (9E)-tetradecenoic acid [cytosol]
   Genes: V3C99_005615 or V3C99_008969 or V3C99_009717

1149. MAR00416
   (9Z,12Z,15Z,18Z)-TTA [extracellular] -> (9Z,12Z,15Z,18Z)-TTA [cytosol]
   Genes: V3C99_005615 or V3C99_008969 or V3C99_009717

1150. MAR00368
   (9Z,12Z,15Z,18Z,21Z)-TPA [extracellular] -> (9Z,12Z,15Z,18Z,21Z)-TPA [cytosol]
   Genes: V3C99_005615 or V3C99_008969 or V3C99_009717

1151. MAR00388
   10,13,16,19-docosatetraenoic acid [extracellular] -> 10,13,16,19-docosatetraenoic acid [cytosol]
   Genes: V3C99_005615 or V3C99_008969 or V3C99_009717

1152. MAR00436
   10,13,16-docosatriynoic acid [extracellular] -> 10,13,16-docosatriynoic acid [cytosol]
   Genes: V3C99_005615 or V3C99_008969 or V3C99_009717

1153. MAR00392
   12,15,18,21-tetracosatetraenoic acid [extracellular] -> 12,15,18,21-tetracosatetraenoic acid [cytosol]
   Genes: V3C99_005615 or V3C99_008969 or V3C99_009717

1154. MAR00384
   13,16,19-docosatrienoic acid [extracellular] -> 13,16,19-docosatrienoic acid [cytosol]
   Genes: V3C99_005615 or V3C99_008969 or V3C99_009717

1155. MAR00232
   7-palmitoleic acid [extracellular] -> 7-palmitoleic acid [cytosol]
   Genes: V3C99_005615 or V3C99_008969 or V3C99_009717

1156. MAR00300
   8,11-eicosadienoic acid [extracellular] -> 8,11-eicosadienoic acid [cytosol]
   Genes: V3C99_005615 or V3C99_008969 or V3C99_009717

1157. MAR00296
   9-eicosenoic acid [extracellular] -> 9-eicosenoic acid [cytosol]
   Genes: V3C99_005615 or V3C99_008969 or V3C99_009717

1158. MAR00244
   9-heptadecylenic acid [extracellular] -> 9-heptadecylenic acid [cytosol]
   Genes: V3C99_005615 or V3C99_008969 or V3C99_009717

1159. MAR00412
   adrenic acid [extracellular] -> adrenic acid [cytosol]
   Genes: V3C99_005615 or V3C99_008969 or V3C99_009717

1160. MAR08944, EC 6.2.1.-
   adrenic acid [extracellular] + Na+ [extracellular] -> adrenic acid [cytosol] + Na+ [cytosol]
   Genes: V3C99_008969 or V3C99_009717

1161. MAR00017
   SMCFA-blood-pool -> 0.125 butyrate + 0.125 decanoic acid + 0.125 heptylic acid + 0.125 hexanoic acid + 0.125 nonanoic acid + 0.125 octanoic acid + 0.125 undecylic acid + 0.125 valeric acid  (extracellular)

1162. MAR00179
   decanoic acid [extracellular] <-> decanoic acid [cytosol]
   Genes: V3C99_005615 or V3C99_008969 or V3C99_009717
   Evidence: PMID 12856180, 12883891, 11023036, 1554704, 18021224, 4553030, 793184, 8725559, 8781017, 12739169

1163. MAR00170
   heptylic acid [extracellular] <-> heptylic acid [cytosol]
   Genes: V3C99_005615 or V3C99_008969 or V3C99_009717

1164. MAR00167
   hexanoic acid [extracellular] <-> hexanoic acid [cytosol]
   Genes: V3C99_005615 or V3C99_008969 or V3C99_009717

1165. Transport of Hexanoate (N-C6:0), Mitochondrial
   hexanoic acid [mitochondria] <-> hexanoic acid [cytosol]

1166. Transport of Hexanoate (N-C6:0), Peroxisome
   hexanoic acid [peroxisome] <-> hexanoic acid [cytosol]

1167. MAR00176
   nonanoic acid [extracellular] <-> nonanoic acid [cytosol]
   Genes: V3C99_005615 or V3C99_008969 or V3C99_009717

1168. MAR00173
   octanoic acid [extracellular] <-> octanoic acid [cytosol]
   Genes: V3C99_005615 or V3C99_008969 or V3C99_009717

1169. MAR00183
   undecylic acid [extracellular] <-> undecylic acid [cytosol]
   Genes: V3C99_005615 or V3C99_008969 or V3C99_009717

1170. MAR00164
   valeric acid [extracellular] <-> valeric acid [cytosol]
   Genes: V3C99_005615 or V3C99_008969 or V3C99_009717

1171. MAR00440, EC 1.14.99.1
   (3R)-phytanic acid [extracellular] <-> (3R)-phytanic acid [cytosol]

1172. MAR03478
   (3R)-phytanic acid [cytosol] -> (3R)-phytanic acid [peroxisome]

1173. MAR00470
   ATP [cytosol] + bile-PC pool [cytosol] + H2O [cytosol] -> ADP [cytosol] + bile-PC pool [extracellular] + H+ [cytosol] + Pi [cytosol]
   Genes: V3C99_006669 or V3C99_010198
   Evidence: PMID 12663868, 16622704, 17404808

1174. MAR00770
   glucosylceramide pool [cytosol] <-> glucosylceramide pool [extracellular]
   Genes: V3C99_001404

1175. Endocytosis of Glucosylceramide
   ATP [Golgi apparatus] + glucosylceramide pool [extracellular] + H2O [Golgi apparatus] -> ADP [Golgi apparatus] + glucosylceramide pool [Golgi apparatus] + H+ [Golgi apparatus] + Pi [Golgi apparatus]

1176. MAR08146
   glucosylceramide pool [cytosol] <-> glucosylceramide pool [Golgi apparatus]
   Genes: V3C99_006383

1177. Vesicle Transport of Glucosylceramide from Golgi to Extracellular
   glucosylceramide pool [Golgi apparatus] -> glucosylceramide pool [extracellular]

1178. Endocytosis of Glucosylceramide
   ATP [lysosome] + glucosylceramide pool [extracellular] + H2O [lysosome] -> ADP [lysosome] + glucosylceramide pool [lysosome] + H+ [lysosome] + Pi [lysosome]

1179. MAR00769
   glucosylceramide pool [cytosol] <-> glucosylceramide pool [lysosome]

1180. MAR00782
   sphingosine-1-phosphate [cytosol] <-> sphingosine-1-phosphate [extracellular]

1181. MAR03858
   D-lactate [extracellular] + H+ [extracellular] -> D-lactate [cytosol] + H+ [cytosol]
   Genes: V3C99_014960 or V3C99_014962

1182. MAR03959
   O2- [cytosol] <-> O2- [extracellular]

1183. ATP phosphohydrolase
   ATP + H2O -> ADP + H+ + Pi  (cytosol)

1184. MAR04062
   pyridoxal [cytosol] <-> pyridoxal [extracellular]
   Evidence: PMID 14977409, 4469603

1185. MAR04063
   pyridoxal-phosphate [cytosol] <-> pyridoxal-phosphate [extracellular]
   Evidence: PMID 14977409

1186. MAR04249
   xanthurenate [cytosol] <-> xanthurenate [extracellular]
   Evidence: PMID 18124509, 6027578

1187. MAR04432
   methylimidazoleacetic acid [cytosol] <-> methylimidazoleacetic acid [extracellular]

1188. MAR04873
   NH3 [cytosol] <-> NH3 [extracellular]
   Genes: V3C99_014399 or V3C99_016113
   Evidence: PMID 3888072

1189. MAR04885
   H2O [cytosol] <-> H2O [extracellular]
   Genes: V3C99_013343 or V3C99_013863 or V3C99_013864 or V3C99_013865 or V3C99_015059 or V3C99_015362 or V3C99_018763
   Evidence: PMID 3888072, 4684694

1190. MAR04896
   O2 [cytosol] <-> O2 [extracellular]

1191. MAR04910
   3 Na+ [extracellular] + Pi [extracellular] -> 3 Na+ [cytosol] + Pi [cytosol]
   Genes: V3C99_007762 or V3C99_017762
   Evidence: PMID 12750889, 12759754, 12806205, 12811560

1192. MAR04912
   2 Na+ [extracellular] + Pi [extracellular] -> 2 Na+ [cytosol] + Pi [cytosol]
   Genes: V3C99_007762

1193. MAR04919
   CO2 [cytosol] <-> CO2 [extracellular]
   Evidence: PMID 3888072, 911815

1194. MAR04938
   3 Na+ [extracellular] + succinate [extracellular] -> 3 Na+ [cytosol] + succinate [cytosol]
   Genes: V3C99_002346 or V3C99_002695 or V3C99_010057
   Evidence: PMID 12739168, 12915942

1195. MAR04939
   2 Na+ [extracellular] + succinate [extracellular] -> 2 Na+ [cytosol] + succinate [cytosol]
   Genes: V3C99_002346 or V3C99_002695 or V3C99_010057

1196. MAR04947
   UTP [cytosol] <-> UTP [extracellular]
   Evidence: PMID 179827, 9305892

1197. MAR04948
   acetaldehyde [cytosol] <-> acetaldehyde [extracellular]

1198. MAR04949
   urea [cytosol] <-> urea [extracellular]
   Genes: V3C99_013343 or V3C99_015059 or V3C99_015362 or V3C99_018763
   Evidence: PMID 10505683, 10747366, 11546670, 12571750, 12856182, 8514890, 9124577

1199. MAR04969
   nicotinamide [cytosol] <-> nicotinamide [extracellular]
   Evidence: PMID 17928533

1200. MAR04982
   sarcosine [cytosol] <-> sarcosine [extracellular]
   Evidence: PMID 11004451, 4684694, 5096515, 7388024

1201. MAR04989
   nicotinate [cytosol] <-> nicotinate [extracellular]
   Evidence: PMID 17928533

1202. MAR04990
   H2S [cytosol] <-> H2S [extracellular]

1203. MAR04993
   pyridoxine [cytosol] <-> pyridoxine [extracellular]
   Evidence: PMID 14977409

1204. MAR04996
   glucosamine [extracellular] -> glucosamine [cytosol]
   Genes: V3C99_013639 or V3C99_013640 or V3C99_013641
   Evidence: PMID 12750891

1205. MAR05000
   ethanol [cytosol] <-> ethanol [extracellular]

1206. MAR05002
   ribitol [cytosol] <-> ribitol [extracellular]
   Evidence: PMID 15234337

1207. MAR05009
   NO [cytosol] <-> NO [extracellular]

1208. MAR05010
   pyridoxamine [cytosol] <-> pyridoxamine [extracellular]
   Evidence: PMID 14977409

1209. MAR05011
   methylglyoxal [cytosol] <-> methylglyoxal [extracellular]

1210. MAR05020
   D-3-amino-isobutanoate [cytosol] -> D-3-amino-isobutanoate [extracellular]

1211. MAR05023
   NH4+ [cytosol] <-> NH4+ [extracellular]
   Genes: V3C99_014399 or V3C99_016113

1212. MAR05198
   albumin [cytosol] <-> albumin [extracellular]
   Evidence: PMID 15843442, 2396980, 3578517, 9160046

1213. MAR05197
   albumin [extracellular] -> albumin [lysosome]
   Evidence: PMID 15843442, 2396980, 3578517, 9160046

1214. MAR05200
   antichymotrypsin [cytosol] <-> antichymotrypsin [extracellular]

1215. MAR05199
   antichymotrypsin [extracellular] -> antichymotrypsin [lysosome]

1216. MAR05202
   antitrypsin [cytosol] <-> antitrypsin [extracellular]
   Evidence: PMID 12023832, 15843442, 2396980, 3578517, 7544533, 9160046

1217. MAR05201
   antitrypsin [extracellular] -> antitrypsin [lysosome]
   Evidence: PMID 12023832, 15843442, 2396980, 3578517, 7544533, 9160046

1218. MAR05206
   apoA1 [cytosol] <-> apoA1 [extracellular]
   Evidence: PMID 15976321, 16680030

1219. MAR05204
   apoA1 [extracellular] -> apoA1 [lysosome]
   Evidence: PMID 12006608

1220. MAR05213
   fibrinogen [cytosol] <-> fibrinogen [extracellular]
   Evidence: PMID 10766195, 11460506, 18676163, 2695254

1221. MAR05212
   fibrinogen [extracellular] -> fibrinogen [lysosome]
   Evidence: PMID 10766195, 11460506, 18676163, 2695254

1222. MAR05215
   haptoglobin [cytosol] <-> haptoglobin [extracellular]

1223. MAR05214
   haptoglobin [extracellular] -> haptoglobin [lysosome]

1224. MAR05216
   plasminogen [cytosol] <-> plasminogen [extracellular]

1225. MAR05217
   plasminogen [extracellular] -> plasminogen [lysosome]

1226. MAR05219
   prothrombin [cytosol] <-> prothrombin [extracellular]

1227. MAR05218
   prothrombin [extracellular] -> prothrombin [lysosome]

1228. MAR05221
   [apotransferin] [cytosol] <-> [apotransferin] [extracellular]

1229. MAR05220
   [apotransferin] [extracellular] -> [apotransferin] [lysosome]

1230. MAR05231
   LPL [cytosol] <-> LPL [extracellular]

1231. MAR05232
   HDL remnant [extracellular] -> HDL remnant [lysosome]

1232. MAR05236
   HDL [endoplasmic reticulum] -> HDL [extracellular]

1233. MAR05237
   LDL remnant [extracellular] -> LDL remnant [lysosome]

1234. MAR05240
   LDL [endoplasmic reticulum] -> LDL [extracellular]

1235. MAR05296
   methanol [cytosol] <-> methanol [extracellular]

1236. MAR05303
   ATP [cytosol] <-> ATP [extracellular]
   Evidence: PMID 10913128, 11147574, 11557556, 12269403, 14613890, 15210701, 15958381, 17124168, 179827, 18697206, 3031070, 3244197, 9305892

1237. MAR05429
   ATP [cytosol] + H2O [cytosol] + 2 K+ [extracellular] + 3 Na+ [cytosol] -> ADP [cytosol] + H+ [cytosol] + 2 K+ [cytosol] + 3 Na+ [extracellular] + Pi [cytosol]
   Genes: V3C99_015570 and V3C99_017689
   Evidence: PMID 2835623, 6258180

1238. MAR05430
   H+ [cytosol] + Na+ [extracellular] -> H+ [extracellular] + Na+ [cytosol]
   Genes: V3C99_009975 or V3C99_017331

1239. MAR05433
   K+ [cytosol] -> K+ [extracellular]
   Genes: V3C99_018950

1240. MAR05435
   2 Na+ [extracellular] + taurolithocholate [extracellular] -> 2 Na+ [cytosol] + taurolithocholate [cytosol]
   Genes: V3C99_000669 or V3C99_010964
   Evidence: PMID 11076396, 11819755, 17404808, 6384004

1241. Transprot of Taurolithocholate, Peroxisomal
   taurolithocholate [cytosol] <-> taurolithocholate [peroxisome]

1242. MAR05436
   glycolithocholate [extracellular] + 2 Na+ [extracellular] -> glycolithocholate [cytosol] + 2 Na+ [cytosol]
   Genes: V3C99_000669 or V3C99_010964
   Evidence: PMID 11076396, 11819755, 17404808, 6384004

1243. MAR05437
   2 Na+ [extracellular] + tauroursodeoxycholate [extracellular] -> 2 Na+ [cytosol] + tauroursodeoxycholate [cytosol]
   Genes: V3C99_000669 or V3C99_010964
   Evidence: PMID 11076396, 11819755, 17404808, 6384004

1244. MAR05438
   glycoursodeoxycholate [extracellular] + 2 Na+ [extracellular] -> glycoursodeoxycholate [cytosol] + 2 Na+ [cytosol]
   Genes: V3C99_000669 or V3C99_010964
   Evidence: PMID 11076396, 11819755, 17404808, 6384004

1245. MAR05440
   bilirubin [extracellular] -> bilirubin [cytosol]
   Evidence: PMID 12883891, 12856180, 11023036, 1554704, 18021224, 4553030, 793184, 8725559, 8781017, 12739169

1246. MAR05442
   ATP [cytosol] + GSH [cytosol] + H2O [cytosol] -> ADP [cytosol] + GSH [extracellular] + H+ [cytosol] + Pi [cytosol]
   Genes: V3C99_019165

1247. MAR05443
   ATP [cytosol] + glutathionyl-leukotriene C4 [cytosol] + H2O [cytosol] -> ADP [cytosol] + glutathionyl-leukotriene C4 [extracellular] + H+ [cytosol] + Pi [cytosol]
   Genes: V3C99_019165

1248. MAR05444
   ATP [cytosol] + H2O [cytosol] + S-glutathionyl-2-4-dinitrobenzene [cytosol] -> ADP [cytosol] + H+ [cytosol] + Pi [cytosol] + S-glutathionyl-2-4-dinitrobenzene [extracellular]
   Genes: V3C99_019165

1249. MAR05445
   ATP [cytosol] + H2O [cytosol] + S-glutathionyl-ethacrynic acid [cytosol] -> ADP [cytosol] + H+ [cytosol] + Pi [cytosol] + S-glutathionyl-ethacrynic acid [extracellular]
   Genes: V3C99_019165

1250. MAR05993
   citrate [extracellular] + H+ [extracellular] -> citrate [cytosol] + H+ [cytosol]

1251. MAR05994
   citrate [extracellular] + Na+ [extracellular] -> citrate [cytosol] + Na+ [cytosol]
   Genes: V3C99_002346 or V3C99_002695 or V3C99_010057

1252. MAR05995
   citrate [extracellular] + 2 Na+ [extracellular] -> citrate [cytosol] + 2 Na+ [cytosol]
   Genes: V3C99_002346 or V3C99_002695 or V3C99_010057

1253. MAR05996
   citrate [extracellular] + 3 Na+ [extracellular] -> citrate [cytosol] + 3 Na+ [cytosol]
   Genes: V3C99_002346 or V3C99_002695 or V3C99_004581 or V3C99_010057
   Evidence: PMID 12739168, 12915942

1254. MAR05997
   citrate [extracellular] + 4 Na+ [extracellular] -> citrate [cytosol] + 4 Na+ [cytosol]
   Genes: V3C99_002346 or V3C99_002695 or V3C99_010057
   Evidence: PMID 12915942

1255. MAR06244
   2 K+ [cytosol] + 2 Na+ [extracellular] + serotonin [extracellular] -> 2 K+ [extracellular] + 2 Na+ [cytosol] + serotonin [cytosol]
   Genes: V3C99_006008

1256. MAR06251
   LTD4 [cytosol] <-> LTD4 [extracellular]
   Evidence: PMID 12883891, 12856180, 11023036, 1554704, 18021224, 4553030, 793184, 8725559, 8781017, 12739169

1257. MAR06424
   alpha-tocotrienol [cytosol] <-> alpha-tocotrienol [extracellular]

1258. MAR06439
   gamma-tocotrienol [extracellular] -> gamma-tocotrienol [cytosol]

1259. MAR06440
   gamma-tocotrienol [cytosol] <-> gamma-tocotrienol [endoplasmic reticulum]

1260. MAR06462
   gamma-tocopherol [cytosol] <-> gamma-tocopherol [extracellular]

1261. MAR06512
   FAD [cytosol] <-> FAD [extracellular]
   Genes: V3C99_005618 or V3C99_005619 or V3C99_007982 or V3C99_010675 or V3C99_014689 or V3C99_016689
   Evidence: PMID 14977409, 17466261

1262. MAR06516
   hydrogen-cyanide [cytosol] <-> hydrogen-cyanide [extracellular]

1263. MAR07109
   benzo[a]pyrene [extracellular] -> benzo[a]pyrene [cytosol]

1264. MAR07111
   naphthalene [extracellular] -> naphthalene [cytosol]

1265. MAR07113
   aflatoxin B1 [extracellular] -> aflatoxin B1 [cytosol]

1266. MAR07115
   trichloroethene [extracellular] -> trichloroethene [cytosol]

1267. MAR07117
   bromobenzene [extracellular] -> bromobenzene [cytosol]

1268. MAR07119
   7,12-dimethylbenz[a]anthracene [extracellular] -> 7,12-dimethylbenz[a]anthracene [cytosol]

1269. MAR07121
   4-(n-nitrosomethylamino)-1-(3-pyridyl)-1-butanone [extracellular] -> 4-(n-nitrosomethylamino)-1-(3-pyridyl)-1-butanone [cytosol]

1270. MAR07123
   1-nitronaphthalene [extracellular] -> 1-nitronaphthalene [cytosol]

1271. MAR07125
   1,1-dichloroethylene [extracellular] -> 1,1-dichloroethylene [cytosol]

1272. MAR07127
   1,2-dibromoethane [extracellular] -> 1,2-dibromoethane [cytosol]

1273. MAR07223
   heparan sulfate proteoglycan [Golgi apparatus] -> heparan sulfate proteoglycan [extracellular]

1274. MAR07224
   heparan sulfate proteoglycan [extracellular] -> heparan sulfate proteoglycan [lysosome]

1275. MAR07253
   xylitol [cytosol] <-> xylitol [extracellular]

1276. MAR07372
   keratan sulfate I [Golgi apparatus] -> keratan sulfate I [extracellular]

1277. MAR07374
   keratan sulfate I [extracellular] -> keratan sulfate I [lysosome]

1278. MAR07453
   keratan sulfate II (core 2-linked) [Golgi apparatus] -> keratan sulfate II (core 2-linked) [extracellular]

1279. MAR07454
   keratan sulfate II (core 2-linked) [extracellular] -> keratan sulfate II (core 2-linked) [lysosome]

1280. MAR07482
   keratan sulfate II (core 4-linked) [Golgi apparatus] -> keratan sulfate II (core 4-linked) [extracellular]

1281. MAR07483
   keratan sulfate II (core 4-linked) [extracellular] -> keratan sulfate II (core 4-linked) [lysosome]

1282. MAR07511
   chondroitin sulfate B - dermatan sulfate (IdoA2S-GalNAc4S) proteoglycan [Golgi apparatus] -> chondroitin sulfate B - dermatan sulfate (IdoA2S-GalNAc4S) proteoglycan [extracellular]

1283. MAR07512
   chondroitin sulfate B - dermatan sulfate (IdoA2S-GalNAc4S) proteoglycan [extracellular] -> chondroitin sulfate B - dermatan sulfate (IdoA2S-GalNAc4S) proteoglycan [lysosome]

1284. MAR07523
   chondroitin sulfate C (GalNAc6S-GlcA) proteoglycan [Golgi apparatus] -> chondroitin sulfate C (GalNAc6S-GlcA) proteoglycan [extracellular]

1285. MAR07524
   chondroitin sulfate C (GalNAc6S-GlcA) proteoglycan [extracellular] -> chondroitin sulfate C (GalNAc6S-GlcA) proteoglycan [lysosome]

1286. MAR07539
   chondroitin sulfate D (GlcNAc6S-GlcA2S) proteoglycan [Golgi apparatus] -> chondroitin sulfate D (GlcNAc6S-GlcA2S) proteoglycan [extracellular]

1287. MAR07540
   chondroitin sulfate D (GlcNAc6S-GlcA2S) proteoglycan [extracellular] -> chondroitin sulfate D (GlcNAc6S-GlcA2S) proteoglycan [lysosome]

1288. MAR07555
   chondroitin sulfate E (GalNAc4,6diS-GlcA) proteoglycan [Golgi apparatus] -> chondroitin sulfate E (GalNAc4,6diS-GlcA) proteoglycan [extracellular]

1289. MAR07556
   chondroitin sulfate E (GalNAc4,6diS-GlcA) proteoglycan [extracellular] -> chondroitin sulfate E (GalNAc4,6diS-GlcA) proteoglycan [lysosome]

1290. MAR07579
   PA6 [Golgi apparatus] -> PA6 [extracellular]

1291. MAR07581
   PA6 [extracellular] -> PA6 [lysosome]

1292. MAR07583
   n2m2nmasn [Golgi apparatus] <-> n2m2nmasn [extracellular]

1293. MAR07584
   n2m2nmasn [extracellular] -> n2m2nmasn [lysosome]

1294. MAR07608
   2-acetyl-1-alkyl-sn-glycero-3-phosphocholine [cytosol] <-> 2-acetyl-1-alkyl-sn-glycero-3-phosphocholine [extracellular]

1295. MAR07609
   1-organyl-2-lyso-sn-glycero-3-phosphocholine [cytosol] <-> 1-organyl-2-lyso-sn-glycero-3-phosphocholine [extracellular]

1296. MAR07634
   3 5-hydroxy-L-tryptophan [cytosol] + 2 ATP [cytosol] + 2 H2O [cytosol] -> 3 5-hydroxy-L-tryptophan [extracellular] + 2 ADP [cytosol] + 2 H+ [cytosol] + 2 Pi [cytosol]
   Genes: V3C99_017761

1297. MAR07635
   3 adrenaline [cytosol] + 2 ATP [cytosol] + 2 H2O [cytosol] -> 2 ADP [cytosol] + 3 adrenaline [extracellular] + 2 H+ [cytosol] + 2 Pi [cytosol]
   Genes: V3C99_017761

1298. MAR07645
   D-alanine [extracellular] + H+ [extracellular] -> D-alanine [cytosol] + H+ [cytosol]
   Genes: V3C99_000117

1299. MAR07646
   D-alanine [cytosol] -> D-alanine [peroxisome]
   Genes: V3C99_000117

1300. MAR08688
   D-alanine [cytosol] + H+ [cytosol] <-> D-alanine [lysosome] + H+ [lysosome]
   Genes: V3C99_000117

1301. MAR07660
   apoC-lys [cytosol] <-> apoC-lys [extracellular]

1302. MAR07679
   1-methylnicotinamide [cytosol] + ATP [cytosol] + H2O [cytosol] -> 1-methylnicotinamide [extracellular] + ADP [cytosol] + H+ [cytosol] + Pi [cytosol]

1303. MAR07680
   cys-gly [extracellular] + 2 H+ [extracellular] -> cys-gly [cytosol] + 2 H+ [cytosol]
   Genes: V3C99_005060

1304. MAR07690
   PNP [cytosol] <-> PNP [extracellular]

1305. MAR07691
   ATP [cytosol] + cAMP [cytosol] + H2O [cytosol] -> ADP [cytosol] + cAMP [extracellular] + H+ [cytosol] + Pi [cytosol]
   Genes: V3C99_019165

1306. MAR07692
   ATP [cytosol] + cGMP [cytosol] + H2O [cytosol] -> ADP [cytosol] + cGMP [extracellular] + H+ [cytosol] + Pi [cytosol]
   Genes: V3C99_019165

1307. MAR07774
   NAD+ [cytosol] -> NAD+ [extracellular]

1308. MAR07781
   ADP [cytosol] -> ADP [extracellular]

1309. MAR07787
   CTP [cytosol] -> CTP [extracellular]

1310. MAR07798
   CO [cytosol] <-> CO [extracellular]

1311. MAR07896
   ethanolamine [cytosol] <-> ethanolamine [extracellular]

1312. MAR07898
   ITP [cytosol] <-> ITP [extracellular]

1313. MAR07900
   dITP [cytosol] <-> dITP [extracellular]

1314. MAR07901
   hemoglobin [cytosol] <-> hemoglobin [extracellular]
   Evidence: PMID 12883891, 12856180, 11023036, 1554704, 18021224, 4553030, 793184, 8725559, 8781017, 12739169

1315. MAR07904
   Na+ [extracellular] + selenate [extracellular] -> Na+ [cytosol] + selenate [cytosol]
   Genes: V3C99_002346 or V3C99_002695 or V3C99_010057

1316. MAR07906
   dihydroneopterin [cytosol] <-> dihydroneopterin [extracellular]

1317. MAR07946
   estrone 3-sulfate [extracellular] + 2 Na+ [extracellular] -> estrone 3-sulfate [cytosol] + 2 Na+ [cytosol]
   Genes: V3C99_000669 or V3C99_010964

1318. MAR07961
   6beta-hydroxytestosterone [cytosol] <-> 6beta-hydroxytestosterone [extracellular]

1319. MAR07964
   ATP [cytosol] + estrone-glucuronide [cytosol] + H2O [cytosol] -> ADP [cytosol] + estrone-glucuronide [extracellular] + H+ [cytosol] + Pi [cytosol]
   Genes: V3C99_017265

1320. MAR07967
   androsterone-glucuronide [cytosol] + ATP [cytosol] + H2O [cytosol] -> ADP [cytosol] + androsterone-glucuronide [extracellular] + H+ [cytosol] + Pi [cytosol]
   Genes: V3C99_017265

1321. MAR07975
   5alpha-dihydrotestosterone-sulfate [cytosol] <-> 5alpha-dihydrotestosterone-sulfate [extracellular]

1322. MAR07979
   testosterone sulfate [cytosol] <-> testosterone sulfate [extracellular]

1323. MAR07982
   ATP [cytosol] + etiocholan-3alpha-ol-17-one 3-glucuronide [cytosol] + H2O [cytosol] -> ADP [cytosol] + etiocholan-3alpha-ol-17-one 3-glucuronide [extracellular] + H+ [cytosol] + Pi [cytosol]
   Genes: V3C99_017265

1324. MAR07986
   16-glucuronide-estriol [cytosol] + ATP [cytosol] + H2O [cytosol] -> 16-glucuronide-estriol [extracellular] + ADP [cytosol] + H+ [cytosol] + Pi [cytosol]
   Genes: V3C99_017265

1325. MAR07990
   5alpha-dihydrotestosterone-glucuronide [cytosol] + ATP [cytosol] + H2O [cytosol] -> 5alpha-dihydrotestosterone-glucuronide [extracellular] + ADP [cytosol] + H+ [cytosol] + Pi [cytosol]
   Genes: V3C99_017265

1326. MAR07994
   vitamin D2 [cytosol] <-> vitamin D2 [extracellular]

1327. MAR07997
   25-hydroxyvitamin D2 [cytosol] <-> 25-hydroxyvitamin D2 [extracellular]

1328. MAR08010
   calcidiol [cytosol] <-> calcidiol [extracellular]

1329. MAR08023
   [protein]-L-lysine [cytosol] <-> [protein]-L-lysine [extracellular]

1330. Peptide (Lysine) Nuclear Transport via Diffusion, EC 3.1.4.17
   [protein]-L-lysine [extracellular] <-> [protein]-L-lysine [nucleus]

1331. MAR08024
   [protein]-L-lysine [cytosol] <-> [protein]-L-lysine [nucleus]

1332. MAR08033
   4-hydroxy-debrisoquine [cytosol] <-> 4-hydroxy-debrisoquine [extracellular]

1333. MAR08035
   4-nitrocatechol [cytosol] <-> 4-nitrocatechol [extracellular]

1334. MAR08039
   coumarin [cytosol] <-> coumarin [extracellular]

1335. MAR08041
   umbelliferone [cytosol] <-> umbelliferone [extracellular]

1336. MAR08042
   antipyrine [cytosol] <-> antipyrine [extracellular]

1337. MAR08044
   edaravone [cytosol] <-> edaravone [extracellular]

1338. MAR08045
   omeprazole [cytosol] <-> omeprazole [extracellular]

1339. MAR08047
   5-hydroxy-omeprazole [cytosol] <-> 5-hydroxy-omeprazole [extracellular]

1340. MAR08048
   paclitaxel [cytosol] <-> paclitaxel [extracellular]

Subsystem: Transport reactions